L-valine biosynthesis in Veillonella denticariosi JCM 15641

Class: Amino-acid biosynthesis. Proteins placed by automatic annotation (unreviewed entries).

Sub-pathway: L-valine from pyruvate
Step 1 of 4: acetolactate synthase (EC 2.2.1.6). Genes: ilvB (VEHSUH05_08960, A0A2S7Z880), VEHSUH05_08955 (A0A2S7Z8Q7), ilvB (VEHSUH05_02645, A0A2S7Z9Q6), VEHSUH05_02640 (A0A2S7ZAZ9)
  2 pyruvate + H(+) = (2S)-2-acetolactate + CO2 [RHEA:25249]
Step 2 of 4: ketol-acid reductoisomerase (NADP(+)) (EC 1.1.1.86); ketol-acid reductoisomerase [NAD(P)(+)] (EC 1.1.1.383). Genes: ilvC (VEHSUH05_02630, A0A2S7Z9T1)
  (2R)-2,3-dihydroxy-3-methylbutanoate + NADP(+) = (2S)-2-acetolactate + NADPH + H(+) [RHEA:22068]
  (2R,3R)-2,3-dihydroxy-3-methylpentanoate + NADP(+) = (S)-2-ethyl-2-hydroxy-3-oxobutanoate + NADPH + H(+) [RHEA:13493]
Step 3 of 4: dihydroxy-acid dehydratase (EC 4.2.1.9). Genes: ilvD (VEHSUH05_02655, A0A2S7Z9T0)
  (2R)-2,3-dihydroxy-3-methylbutanoate = 3-methyl-2-oxobutanoate + H2O [RHEA:24809]
  (2R,3R)-2,3-dihydroxy-3-methylpentanoate = (S)-3-methyl-2-oxopentanoate + H2O [RHEA:27694]
Step 4 of 4: branched-chain-amino-acid transaminase (EC 2.6.1.42). Genes: VEHSUH05_06095 (A0A2S7Z6S4)
  L-valine + 2-oxoglutarate = 3-methyl-2-oxobutanoate + L-glutamate [RHEA:24813]
  L-leucine + 2-oxoglutarate = 4-methyl-2-oxopentanoate + L-glutamate [RHEA:18321]
  L-isoleucine + 2-oxoglutarate = (S)-3-methyl-2-oxopentanoate + L-glutamate [RHEA:24801]
